1206741.4 (emmamglass/ProbioticsAndWomensHealth): Riboflavin metabolism
Organism: Nocardia concava NBRC 100430
11 reactions and 33 genes.
The model file names no subsystems; reactions are grouped by the subsystem or pathway that their identifiers have in BiGG, VMH, KEGG or MetaCyc, so a group may be only a fragment of its pathway.
The model names genes by KEGG entries, such as ncy:NOCYR_2792. These are probably homologs, not this organism's own genes.

1. GTP 7,8-8,9-dihydrolase (diphosphate-forming), EC 3.5.4.25
   3 H2O + GTP => 2,5-Diamino-6-(5'-phosphoribosylamino)-4-pyrimidineone + PPi + Formate + 3 H+  (cytosol)
   Genes: ncy:NOCYR_2792 or arn:CGK93_10245 or nsr:NS506_04139 or mlu:Mlut_10870 or nah:F5544_22465 or nsr:NS506_00018 or nsr:NS506_06788

2. 2,5-Diamino-6-hydroxy-4-(5-phosphoribosylamino)-pyrimidine 2-aminohydrolase, EC 3.5.4.26
   H2O + H+ + 2,5-Diamino-6-(5'-phosphoribosylamino)-4-pyrimidineone => NH3 + 5-Amino-6--5-phosphoribosylaminouracil  (cytosol)
   Genes: pcq:PcP3B5_08580 or cfl:Cfla_1858 or nno:NONO_c00370 or lmoi:VV02_14095 or cceu:CBR64_18320 or lyt:DWG18_00675 or exu:ESP131_00470 or sphi:TS85_19800 or lxl:KDY119_01836

3. 5-Amino-6-(5-Phosphoribitylamino)Uracil:Nadp+ 1'-Oxidoreductase, EC 1.1.1.193
   NADP + 5-Amino-6--5-phosphoribitylaminouracil <=> 5-Amino-6--5-phosphoribosylaminouracil + NADPH + H+  (cytosol)
   Genes: nfa:NFA_33100 or pcq:PcP3B5_08580 or cfl:Cfla_1858 or nno:NONO_c00370 or lmoi:VV02_14095 or cceu:CBR64_18320 or lyt:DWG18_00675 or exu:ESP131_00470 or sphi:TS85_19800 or sco:SCO6058 or lxl:KDY119_01836

4. 5-amino-6-(5-phosphoribitylamino)uracil phosphatase, EC 3.1.3.-, 3.1.3.104
   5-Amino-6--5-phosphoribitylaminouracil + H2O => 4--1-D-Ribitylamino-5-aminouracil + Phosphate  (cytosol)
   Genes: rfs:C1I64_00535 or tbh:Tbon_10860 or erm:EYR00_04730 or sdx:C4B68_28080 or tum:CBW65_01075 or sauo:BV401_37575

5. 5-amino-6-(D-ribitylamino)uracil butanedionetransferase, EC 2.5.1.78
   3-4-dihydroxy-2-butanone4-phosphate + 4--1-D-Ribitylamino-5-aminouracil => 6-7-Dimethyl-8--1-D-ribityllumazine + 2 H2O + Phosphate + H+  (cytosol)
   Genes: nsr:NS506_02075 or nsr:NS506_04140

6. 6,7-Dimethyl-8-(1-D-ribityl)lumazine:6,7-dimethyl-8-(1-D-ribityl), EC 2.5.1.9
   H+ + 2 6-7-Dimethyl-8--1-D-ribityllumazine => Riboflavin + 4--1-D-Ribitylamino-5-aminouracil  (cytosol)
   Genes: nsr:NS506_04138

7. ATP:riboflavin 5'-phosphotransferase, EC 2.7.1.26
   ATP + Riboflavin <=> ADP + FMN  (cytosol)
   Genes: sbr:SY1_23010 or clo:HMPREF0868_0253 or nsr:NS506_06237 or pra:PALO_10240

8. ATP:FMN adenylyltransferase, EC 2.7.7.2
   ATP + FMN => PPi + FAD  (cytosol)
   Genes: sbr:SY1_23010 or clo:HMPREF0868_0253 or mig:Metig_0700 or nsr:NS506_06237

9. Fmn Hydrolase, EC 3.1.3.-, 3.1.3.102, 3.1.3.2
   H2O + FMN => Phosphate + H+ + Riboflavin  (cytosol)
   Genes: tbh:Tbon_10860 or erm:EYR00_04730 or sdx:C4B68_28080 or pra:PALO_10240 or nod:FOH10_31825 or sauo:BV401_37575

10. 3,4-Dihydroxy-2-butanone 4-phosphate synthase, EC 4.1.99.12
   D-Ribulose5-phosphate => Formate + H+ + 3-4-dihydroxy-2-butanone4-phosphate  (cytosol)
   Genes: nsr:NS506_04139 or mlu:Mlut_10870 or nsr:NS506_06788

11. Hydroquinone:oxygen oxidoreductase, EC 1.14.18.1
   O2 + 2 Quinol => 2 Chinone + 2 H2O  (cytosol)

Genes: ncy:NOCYR_2792, arn:CGK93_10245, nsr:NS506_04139, mlu:Mlut_10870, nah:F5544_22465, nsr:NS506_00018, nsr:NS506_06788, rfs:C1I64_00535, tbh:Tbon_10860, erm:EYR00_04730, sdx:C4B68_28080, tum:CBW65_01075, sauo:BV401_37575, nfa:NFA_33100, pcq:PcP3B5_08580, cfl:Cfla_1858, nno:NONO_c00370, lmoi:VV02_14095, cceu:CBR64_18320, lyt:DWG18_00675, exu:ESP131_00470, sphi:TS85_19800, sco:SCO6058, lxl:KDY119_01836, nsr:NS506_02075, nsr:NS506_04140, nsr:NS506_04138, sbr:SY1_23010, clo:HMPREF0868_0253, nsr:NS506_06237, pra:PALO_10240, mig:Metig_0700, nod:FOH10_31825